Fatty acid degradation - Sphingobacterium sp. DR205
KEGG pathway spdr00071
Organism: Sphingobacterium sp. DR205 (Prokaryotes > Bacteria > Bacteroidota > Sphingobacterium)
The steps and any description are KEGG's general ones. This genome's genes are matched to them by orthology.
Class: Metabolism > Lipid metabolism

beta-Oxidation (module M00087, partly present)
Step 1: Palmitoyl-CoA => trans-Hexadec-2-enoyl-CoA. Reaction R01279. No gene is listed for this step.
Step 2: trans-Hexadec-2-enoyl-CoA <=> (S)-3-Hydroxyhexadecanoyl-CoA. (S)-3-Hydroxyhexadecanoyl-CoA <=> trans-Hexadec-2-enoyl-CoA + H2O (R04738, EC 4.2.1.17). Catalysed by 3-hydroxyacyl-CoA dehydrogenase / enoyl-CoA hydratase / 3-hydroxybutyryl-CoA epimerase: G6053_10980.
Step 3: (S)-3-Hydroxyhexadecanoyl-CoA <=> 3-Oxopalmitoyl-CoA. (S)-3-Hydroxyhexadecanoyl-CoA + NAD+ <=> 3-Oxopalmitoyl-CoA + NADH + H+ (R04737, EC 1.1.1.35). Catalysed by 3-hydroxyacyl-CoA dehydrogenase / enoyl-CoA hydratase / 3-hydroxybutyryl-CoA epimerase: G6053_10980; 3-hydroxyacyl-CoA dehydrogenase: G6053_28270.
Step 4: 3-Oxopalmitoyl-CoA <=> Tetradecanoyl-CoA + Acetyl-CoA. Tetradecanoyl-CoA + Acetyl-CoA <=> CoA + 3-Oxopalmitoyl-CoA (R03991, EC 2.3.1.16). Catalysed by acetyl-CoA acyltransferase: G6053_28260.
Step 5: Tetradecanoyl-CoA => trans-Tetradec-2-enoyl-CoA. Reaction R03990. No gene is listed for this step.
Step 6: trans-Tetradec-2-enoyl-CoA <=> (S)-3-Hydroxytetradecanoyl-CoA. (S)-3-Hydroxytetradecanoyl-CoA <=> trans-Tetradec-2-enoyl-CoA + H2O (R04740, EC 4.2.1.17). Catalysed by 3-hydroxyacyl-CoA dehydrogenase / enoyl-CoA hydratase / 3-hydroxybutyryl-CoA epimerase: G6053_10980.
Step 7: (S)-3-Hydroxytetradecanoyl-CoA <=> 3-Oxotetradecanoyl-CoA. (S)-3-Hydroxytetradecanoyl-CoA + NAD+ <=> 3-Oxotetradecanoyl-CoA + NADH (R04739, EC 1.1.1.35). Catalysed by 3-hydroxyacyl-CoA dehydrogenase / enoyl-CoA hydratase / 3-hydroxybutyryl-CoA epimerase: G6053_10980; 3-hydroxyacyl-CoA dehydrogenase: G6053_28270.
Step 8: 3-Oxotetradecanoyl-CoA <=> Lauroyl-CoA + Acetyl-CoA. Lauroyl-CoA + Acetyl-CoA <=> CoA + 3-Oxotetradecanoyl-CoA (R03858, EC 2.3.1.16). Catalysed by acetyl-CoA acyltransferase: G6053_28260.
Step 9: Lauroyl-CoA => 2-trans-Dodecenoyl-CoA. Reaction R03857. No gene is listed for this step.
Step 10: 2-trans-Dodecenoyl-CoA <=> (S)-3-Hydroxydodecanoyl-CoA. (S)-3-Hydroxydodecanoyl-CoA <=> 2-trans-Dodecenoyl-CoA + H2O (R04170, EC 4.2.1.17). Catalysed by 3-hydroxyacyl-CoA dehydrogenase / enoyl-CoA hydratase / 3-hydroxybutyryl-CoA epimerase: G6053_10980.
Step 11: (S)-3-Hydroxydodecanoyl-CoA <=> 3-Oxododecanoyl-CoA. (S)-3-Hydroxydodecanoyl-CoA + NAD+ <=> 3-Oxododecanoyl-CoA + NADH + H+ (R04741, EC 1.1.1.35). Catalysed by 3-hydroxyacyl-CoA dehydrogenase / enoyl-CoA hydratase / 3-hydroxybutyryl-CoA epimerase: G6053_10980; 3-hydroxyacyl-CoA dehydrogenase: G6053_28270.
Step 12: 3-Oxododecanoyl-CoA <=> Decanoyl-CoA + Acetyl-CoA. Decanoyl-CoA + Acetyl-CoA <=> CoA + 3-Oxododecanoyl-CoA (R04742, EC 2.3.1.16). Catalysed by acetyl-CoA acyltransferase: G6053_28260.
Step 13: Decanoyl-CoA => trans-Dec-2-enoyl-CoA. Reaction R04754. No gene is listed for this step.
Step 14: trans-Dec-2-enoyl-CoA <=> (S)-Hydroxydecanoyl-CoA. (S)-Hydroxydecanoyl-CoA <=> trans-Dec-2-enoyl-CoA + H2O (R04744, EC 4.2.1.17). Catalysed by 3-hydroxyacyl-CoA dehydrogenase / enoyl-CoA hydratase / 3-hydroxybutyryl-CoA epimerase: G6053_10980.
Step 15: (S)-Hydroxydecanoyl-CoA <=> 3-Oxodecanoyl-CoA. (S)-Hydroxydecanoyl-CoA + NAD+ <=> 3-Oxodecanoyl-CoA + NADH + H+ (R04743, EC 1.1.1.35). Catalysed by 3-hydroxyacyl-CoA dehydrogenase: G6053_28270.
Step 16: 3-Oxodecanoyl-CoA <=> Octanoyl-CoA + Acetyl-CoA. Octanoyl-CoA + Acetyl-CoA <=> CoA + 3-Oxodecanoyl-CoA (R03778, EC 2.3.1.16). Catalysed by acetyl-CoA acyltransferase: G6053_28260.
Step 17: Octanoyl-CoA => trans-Oct-2-enoyl-CoA. Reaction R03777. No gene is listed for this step.
Step 18: trans-Oct-2-enoyl-CoA <=> (S)-3-Hydroxyoctanoyl-CoA. (S)-3-Hydroxyoctanoyl-CoA <=> trans-Oct-2-enoyl-CoA + H2O (R04746, EC 4.2.1.17). Catalysed by 3-hydroxyacyl-CoA dehydrogenase / enoyl-CoA hydratase / 3-hydroxybutyryl-CoA epimerase: G6053_10980.
Step 19: (S)-3-Hydroxyoctanoyl-CoA <=> 3-Oxooctanoyl-CoA. (S)-3-Hydroxyoctanoyl-CoA + NAD+ <=> 3-Oxooctanoyl-CoA + NADH + H+ (R04745, EC 1.1.1.35). Catalysed by 3-hydroxyacyl-CoA dehydrogenase / enoyl-CoA hydratase / 3-hydroxybutyryl-CoA epimerase: G6053_10980; 3-hydroxyacyl-CoA dehydrogenase: G6053_28270.
Step 20: 3-Oxooctanoyl-CoA <=> Hexanoyl-CoA + Acetyl-CoA. Hexanoyl-CoA + Acetyl-CoA <=> CoA + 3-Oxooctanoyl-CoA (R04747, EC 2.3.1.16). Catalysed by acetyl-CoA acyltransferase: G6053_28260.
Step 21: Hexanoyl-CoA => trans-Hex-2-enoyl-CoA. Reaction R04751. No gene is listed for this step.
Step 22: trans-Hex-2-enoyl-CoA <=> (S)-Hydroxyhexanoyl-CoA. (S)-Hydroxyhexanoyl-CoA <=> trans-Hex-2-enoyl-CoA + H2O (R04749, EC 4.2.1.17). Catalysed by 3-hydroxyacyl-CoA dehydrogenase / enoyl-CoA hydratase / 3-hydroxybutyryl-CoA epimerase: G6053_10980.
Step 23: (S)-Hydroxyhexanoyl-CoA <=> 3-Oxohexanoyl-CoA. (S)-Hydroxyhexanoyl-CoA + NAD+ <=> 3-Oxohexanoyl-CoA + NADH + H+ (R04748, EC 1.1.1.35). Catalysed by 3-hydroxyacyl-CoA dehydrogenase / enoyl-CoA hydratase / 3-hydroxybutyryl-CoA epimerase: G6053_10980; 3-hydroxyacyl-CoA dehydrogenase: G6053_28270.
Step 24: 3-Oxohexanoyl-CoA <=> Butanoyl-CoA + Acetyl-CoA. Acetyl-CoA + Butanoyl-CoA <=> CoA + 3-Oxohexanoyl-CoA (R01177, EC 2.3.1.16, 2.3.1.9). Catalysed by acetyl-CoA C-acetyltransferase: G6053_10990; acetyl-CoA acyltransferase: G6053_28260.
Step 25: Butanoyl-CoA => Crotonoyl-CoA. Reaction R01175. No gene is listed for this step.
Step 26: Crotonoyl-CoA <=> (S)-3-Hydroxybutanoyl-CoA. (S)-3-Hydroxybutanoyl-CoA <=> Crotonoyl-CoA + H2O (R03026, EC 4.2.1.17). Catalysed by 3-hydroxyacyl-CoA dehydrogenase / enoyl-CoA hydratase / 3-hydroxybutyryl-CoA epimerase: G6053_10980.
Step 27: (S)-3-Hydroxybutanoyl-CoA <=> Acetoacetyl-CoA. (S)-3-Hydroxybutanoyl-CoA + NAD+ <=> Acetoacetyl-CoA + NADH + H+ (R01975, EC 1.1.1.35). Catalysed by 3-hydroxyacyl-CoA dehydrogenase / enoyl-CoA hydratase / 3-hydroxybutyryl-CoA epimerase: G6053_10980; 3-hydroxyacyl-CoA dehydrogenase: G6053_28270.
Step 28: Acetoacetyl-CoA <=> Acetyl-CoA. 2 Acetyl-CoA <=> CoA + Acetoacetyl-CoA (R00238, EC 2.3.1.16, 2.3.1.9). Catalysed by acetyl-CoA C-acetyltransferase: G6053_10990; acetyl-CoA acyltransferase: G6053_28260.

Further reactions
- Hexadecanoic acid <=> Palmitoyl-CoA. ATP + Hexadecanoic acid + CoA <=> AMP + Palmitoyl-CoA + Diphosphate (R01280, EC 6.2.1.3). Catalysed by long-chain-fatty-acid---CoA ligase: G6053_05615, G6053_16850, G6053_21585.
- (S)-3-Hydroxybutanoyl-CoA <=> (R)-3-Hydroxybutanoyl-CoA (R03276, EC 5.1.2.3). Catalysed by 3-hydroxyacyl-CoA dehydrogenase / enoyl-CoA hydratase / 3-hydroxybutyryl-CoA epimerase: G6053_10980.
- Glutaryl-CoA => Crotonoyl-CoA. Glutaryl-CoA + FAD <=> FADH2 + Crotonoyl-CoA + CO2 (R02487, EC 1.3.8.6). Catalysed by glutaryl-CoA dehydrogenase: G6053_03280, G6053_26020.
- cis,cis-3,6-Dodecadienoyl-CoA <=> trans,cis-Lauro-2,6-dienoyl-CoA (R04756, EC 5.3.3.8). Catalysed by Delta3-Delta2-enoyl-CoA isomerase: G6053_00315.
- Aldehyde <=> Fatty acid. Aldehyde + NAD+ + H2O <=> Fatty acid + NADH + H+ (R00631, EC 1.2.1.3). Catalysed by aldehyde dehydrogenase (NAD+): G6053_15720, G6053_17655, G6053_20950, G6053_22535.

Modules complete in this genome
- beta-Oxidation, acyl-CoA synthesis (M00086)
